# Carbohydrate metabolism > oxidative pentose phosphate pathway > oxidative phase

Organism: Acer truncatum
Source: MapMan bin assignment (PLAZA 5.0)

Carbohydrate metabolism > oxidative pentose phosphate pathway > oxidative phase > glucose-6-phosphate dehydrogenase (4):
Atru.chr11.2372, Atru.chr12.1619_Atru.chr12.1620, Atru.chr6.2488, Atru.chr6.3382

Carbohydrate metabolism > oxidative pentose phosphate pathway > oxidative phase > 6-phosphogluconolactonase (3):
- Atru.chr12.2336
- Atru.chr12.2335
- Atru.chr11.1606

Carbohydrate metabolism > oxidative pentose phosphate pathway > oxidative phase > 6-phosphogluconate dehydrogenase (4):
Atru.chr1.779 Atru.chr11.1515 Atru.chr8.693 Atru.chr9.2067

Identifier: 3.9.1
Parent bin: Carbohydrate metabolism > oxidative pentose phosphate pathway
Child terms with annotated genes: Carbohydrate metabolism > oxidative pentose phosphate pathway > oxidative phase > glucose-6-phosphate dehydrogenase (4); Carbohydrate metabolism > oxidative pentose phosphate pathway > oxidative phase > 6-phosphogluconolactonase (3); Carbohydrate metabolism > oxidative pentose phosphate pathway > oxidative phase > 6-phosphogluconate dehydrogenase (4)
